MapMan bin: Lipid metabolism > galactolipid and sulfolipid biosynthesis > monogalactosyldiacylglycerol synthase (MGD)
Species: Trifolium pratense
Database: MapMan bin assignment (PLAZA 5.0)
Identifier: 5.3.2
Parent bin: Lipid metabolism > galactolipid and sulfolipid biosynthesis

Genes assigned to this bin (3):
- TPR.G27634
- TPR.G38937
- TPR.G7991
